Lipopolysaccharide biosynthesis in Halopseudomonas oceani

Class: Bacterial outer membrane biogenesis. Proteins placed by automatic annotation (unreviewed entries).

Member: 3-deoxy-8-phosphooctulonate synthase (EC 2.5.1.55). Genes: kdsA (C1949_02905, A0A2P4EYV7)
  D-arabinose 5-phosphate + phosphoenolpyruvate + H2O = 3-deoxy-alpha-D-manno-2-octulosonate-8-phosphate + phosphate [RHEA:14053]
Member: Kdo2-lipid IVA acyltransferase (EC 2.3.1.241). Genes: lpxL (C1949_03985, A0A2P4EZE5)
  an alpha-Kdo-(2->4)-alpha-Kdo-(2->6)-lipid IVA + a fatty acyl-[ACP] = an alpha-Kdo-(2->4)-alpha-Kdo-(2->6)-(acyl)-lipid IVA + holo-[ACP] [RHEA:69396]
